MapMan bin: Protein homeostasis > protein storage > seed storage protein activities > 7S globulin family > vicilin seed storage protein
Species: Beta vulgaris subsp. vulgaris
Database: MapMan bin assignment (MapMan store resource 534)
Identifier: 19.5.1.4.1
Parent bin: Protein homeostasis > protein storage > seed storage protein activities > 7S globulin family

Genes assigned to this bin (1):
- bv6_137690_zarf
